# Cds1
Organism: Rattus norvegicus (translated from human by orthology)
Modification: phosphorylation
Evidence: text mining, prediction, high-throughput screens or automatic expansion of pathway diagrams; not curated as such by hand; the effect may be indirect
Protein name: Phosphatidate cytidylyltransferase 1

Proteins and sites reported downstream:
- Tp53: Ser20 [RLIMS-P; PMID 10673500]